Gut microbiome atlas model msp_0556: Galactose metabolism
Organism: unclassified Clostridiales 4 (metagenomic species pangenome msp_0556)
17 reactions.
The model file names no subsystems; reactions are grouped by the subsystem or pathway that their identifiers have in BiGG, VMH, KEGG or MetaCyc, so a group may be only a fragment of its pathway.

1. UDPglucose 4-epimerase (rxn00214), EC 5.1.3.2
   UDP-glucose <-> UDP-galactose  (cytosol)

2. UDP-D-galactopyranose furanomutase (rxn00358), EC 5.4.99.9
   UDP-galactose <-> UDP-D-galacto-1,4-furanose  (cytosol)

3. UDPglucose:alpha-D-galactose-1-phosphate uridylyltransferase (rxn00701), EC 2.7.7.12
   UDP-glucose + D-Galactose 1-phosphate <-> UDP-galactose + Glucose-1-phosphate  (cytosol)

4. Galactosylglycerol galactohydrolase (rxn00819), EC 3.2.1.22
   H2O + Galactosylglycerol -> Glycerol + Galactose  (cytosol)

5. ATP:D-galactose 1-phosphotransferase (rxn00808), EC 2.7.1.6
   ATP + Galactose -> ADP + D-Galactose 1-phosphate  (cytosol)

6. 1-alpha-D-Galactosyl-myo-inositol galactohydrolase (rxn00890), EC 3.2.1.22
   H2O + Galactinol -> Galactose + L-Inositol  (cytosol)

7. Epimelibiose galactohydrolase (rxn00977), EC 3.2.1.22
   H2O + Epimelibiose -> Galactose + D-Mannose  (cytosol)

8. Melibiitol galactohydrolase (rxn02093), EC 3.2.1.22
   H2O + Melibiitol -> Galactose + Sorbitol  (cytosol)

9. ATP:D-tagatose-6-phosphate 1-phosphotransferase (rxn02314), EC 2.7.1.11, 2.7.1.144, 2.7.1.145, 2.7.1.56
   ATP + D-Tagatose 6-phosphate -> ADP + D-Tagatose 1,6-biphosphate  (cytosol)

10. ITP:D-Tagatose 6-phosphate 1-phosphotransferase (rxn02317), EC 2.7.1.11
   ITP + D-Tagatose 6-phosphate <-> IDP + D-Tagatose 1,6-biphosphate  (cytosol)

11. CTP:D-Tagatose 6-phosphate 1-phosphotransferase (rxn02315), EC 2.7.1.11
   CTP + D-Tagatose 6-phosphate -> CDP + D-Tagatose 1,6-biphosphate  (cytosol)

12. UTP:D-Tagatose 6-phosphate 1-phosphotransferase (rxn02316), EC 2.7.1.11
   UTP + D-Tagatose 6-phosphate -> UDP + D-Tagatose 1,6-biphosphate  (cytosol)

13. a-galactosidase (stachyose) (rxn02596), EC 3.2.1.22
   H2O + Stachyose -> Galactose + Melitose  (cytosol)

14. Raffinose galactohydrolase (rxn00818), EC 3.2.1.22
   H2O + Melitose -> Sucrose + Galactose  (cytosol)

15. alpha-D-Glucoside glucohydrolase (rxn00575), EC 3.2.1.20, 3.2.1.26, 3.2.1.48
   H2O + Sucrose -> D-Glucose + D-Fructose  (cytosol)

16. rxn03838, EC 3.2.1.22
   H2O + Manninotriose -> Galactose + Melibiose  (cytosol)

17. alpha-D-Glucoside glucohydrolase (rxn00817), EC 3.2.1.20, 3.2.1.22
   H2O + Melibiose -> D-Glucose + Galactose  (cytosol)